L-valine degradation in Sphingomonas desiccabilis

Class: Amino-acid degradation. Proteins placed by automatic annotation (unreviewed entries).

Member: 3-hydroxyisobutyrate dehydrogenase (EC 1.1.1.31). Genes: mmsB (EO081_13580, A0A4Q2IUI6)
  3-hydroxy-2-methylpropanoate + NAD(+) = 2-methyl-3-oxopropanoate + NADH + H(+) [RHEA:17681]
